Organism: Tarenaya hassleriana
Source: SpiderflowerCyc enzyme list, placed on PMN pathways by enzyme name (computationally predicted pathway/genome database)

Reaction steps:
1. a tetrahydrofolate + n-1 H2O => 5,6,7,8-tetrahydrofolate + n-1 L-glutamate (EC 3.4.19.9)
   enzyme: Folatepolyglutamate(n), encoded by LOC104813997

Genes (1): LOC104813997

This is the pathway glutamate removal from folates

Identifier: PWY-2161B
Pathway class: Folate Biosynthesis
Evidence in the reference record: computational

Summary (from the reference record of this pathway):
General Background Folates are required in a variety of reactions (known as one-carbon metabolism) in both bacterial and mammalian tissues, where they act as carriers of one-carbon units in various oxidation states. These one-carbon units are utilized in the biosynthesis of various cellular components, including glycine, methionine, formylmethionine, thymidylate, pantothenate and purine nucleotides. During folate biosynthesis the enzyme EC 6.3.2.12, dihydrofolate synthase, adds an L-glutamate residue to 7,8-dihydropteroate, resulting in 7,8-dihydrofolate monoglutamate, also known as H2PteGlu1. This molecule in turn is reduced by dihydrofolate reductase to tetrahydropteroyl mono-L-glutamate (tetrahydrofolate, H4PteGlu1, or THF) (see superpathway of tetrahydrofolate biosynthesis and salvage). THF can then be converted to several other folate molecules [PMID 11501996] (see folate transformations I). However, most folate molecules are further modified in cells by successive additions of L-glutamate residues, forming folate polyglutamates (or folylpoly-γ-glutamates) (see folate polyglutamylation). Most of the glutamate residues are added by γ-carboxy-linked polyglutamylation via an amide linkage to the γ-carboxylate group of the folate or folate derivative. Since these isopeptide bonds are different from the more common α-carboxyl-linked amide bonds, they are not hydrolyzed by most peptidases or proteases. About This Pathway As vertebrates are not able to synthesize folate in vivo, they are absolutely dependent on nutritional sources, making folate a vitamin. Food folates exist mainly as the polyglutamylated forms N5-methyl-tetrahydrofolate (N5-methyl-H4PteGlun) and N10-formyl-tetrahydrofolate (N10-formyl-H4PteGlun) [PMID 405403]. In animals, during the absorption of food folates, which are usually polyglutamylated, the folate derivatives are hydrolyzed to a mono-glutamate level prior to transport by the enzyme EC 3.4.19.9, γ-glutamyl hydrolase. The monoglutamylated forms are then metabolized within the enterocyte into N5-methyl-tetrahydropteroyl mono-L-glutamate. This monoglutamyl folate coenzyme is the plasma form of the vitamin [PMID 13906633, 2736319], and is transported to peripheral tissues where it is demethylated by the vitamin B12-dependent EC 2.1.1.13, methionine synthase, to monoglutamyl tetrahydrofolate (H4PteGlu1). γ-Glutamyl hydrolases were characterized from multiple sources, and exhibit either endo- or exopeptidase activity, depending on the organism and tissue of origin [PMID 6547136]. In mammals they are often lysosomal with an acidic pH optimum [PMID 2174100]. The enzyme is often sulfhydryl and zinc dependent [PMID 2867095, 2341911], may be heavily glycosylated [PMID 1150668, 8343522], and has molecular mass between 50 and 150 kDa.
